MapMan bin: External stimuli response > light > UV-A/blue light > cryptochrome-mediated photoperception > transcriptional regulator (CIB)
Species: Asparagus officinalis
Database: MapMan bin assignment (PLAZA 5.0)
Identifier: 26.1.2.1.2
Parent bin: External stimuli response > light > UV-A/blue light > cryptochrome-mediated photoperception

Genes assigned to this bin (12):
evm.TU.AsparagusV1_Unassigned.849.V1.1, evm.TU.AsparagusV1_02.1522.V1.1, evm.TU.AsparagusV1_05.3002.V1.1, evm.TU.AsparagusV1_09.1462.V1.1, evm.TU.AsparagusV1_01.2737.V1.1, evm.TU.AsparagusV1_07.3861.V1.1, evm.TU.AsparagusV1_01.3639.V1.1, evm.TU.AsparagusV1_03.768.V1.1, evm.TU.AsparagusV1_03.1038.V1.1, evm.TU.AsparagusV1_01.2944.V1.1, evm.TU.AsparagusV1_02.1606.V1.1, evm.TU.AsparagusV1_05.2246.V1.1
